Hydrogen sulfide biosynthesis in Metallibacterium scheffleri

Class: Sulfur metabolism. Proteins placed by automatic annotation (unreviewed entries).

Sub-pathway: sulfite from sulfate
Step 1 of 3: sulfate adenylyltransferase (EC 2.7.7.4); adenylyl-sulfate kinase (EC 2.7.1.25). Genes: cysN (B1806_02975, A0A4S3KRH3)
  sulfate + ATP + H(+) = adenosine 5'-phosphosulfate + diphosphate [RHEA:18133]
  adenosine 5'-phosphosulfate + ATP = 3'-phosphoadenylyl sulfate + ADP + H(+) [RHEA:24152]
